Organism: Wylensekiella montiformis. Proteins placed by automatic annotation (unreviewed entries).

Sub-pathway: dimethylallyl diphosphate from (2E)-4-hydroxy-3-methylbutenyl diphosphate
Step 1 of 1: 4-hydroxy-3-methylbut-2-enyl diphosphate reductase (EC 1.17.7.4). Genes: ispH (FYJ78_09280, A0A6I2V0C2)
  isopentenyl diphosphate + 2 oxidized [2Fe-2S]-[ferredoxin] + H2O = (2E)-4-hydroxy-3-methylbut-2-enyl diphosphate + 2 reduced [2Fe-2S]-[ferredoxin] + 2 H(+) [RHEA:24488]
  dimethylallyl diphosphate + 2 oxidized [2Fe-2S]-[ferredoxin] + H2O = (2E)-4-hydroxy-3-methylbut-2-enyl diphosphate + 2 reduced [2Fe-2S]-[ferredoxin] + 2 H(+) [RHEA:24825]

Pathway: dimethylallyl diphosphate biosynthesis (isoprenoid biosynthesis) in Wylensekiella montiformis.
